Base excision repair - Trachymyrmex cornetzi
KEGG pathway tcz03410
Organism: Trachymyrmex cornetzi (Eukaryotes > Animals > Insects > Hymenoptera)
Projected from a reference pathway through KEGG orthologs, so not all of it need apply to this organism.
Only part of this genome's gene assignments is listed here.
Class: Genetic Information Processing > Replication and repair

[Genes]
DNApol-epsilon255 (108766296): DNA polymerase epsilon subunit 1 [K02324; EC 2.7.7.7]
DNApol-epsilon58 (108760905): DNA polymerase epsilon subunit 2 [K02325; EC 2.7.7.7]
Chrac-14 (108758134): DNA polymerase epsilon subunit 3 [K02326; EC 2.7.7.7]
PolD1 (108760563): DNA polymerase delta subunit 1 [K02327; EC 2.7.7.7]
108766270: DNA polymerase beta [K02330; EC 2.7.7.7, 4.2.99.-]
tam (108763737): DNA polymerase gamma 1 [K02332; EC 2.7.7.7]
DNApol-gamma35 (108757884): DNA polymerase gamma 2 [K02333]
108758244: DNA polymerase delta subunit 3 [K03504]
PolE4 (108768883): DNA polymerase epsilon subunit 4 [K03506; EC 2.7.7.7]
108767788: DNA-3-methyladenine glycosylase [K03652; EC 3.2.2.21]
Fen1 (108770000): flap endonuclease-1 [K04799; EC 3.1.-.-]
PCNA (108765319): proliferating cell nuclear antigen [K04802]
PNKP (108770763): bifunctional polynucleotide phosphatase/kinase [K08073; EC 3.1.3.32, 2.7.1.78]
DNAlig1 (108762604): DNA ligase 1 [K10747; EC 6.5.1.1, 6.5.1.6, 6.5.1.7]
Gnf1 (108757473): replication factor C subunit 1 [K10754]
Rrp1 (108766332): AP endonuclease 1 [K10771; EC 3.1.11.2]
Nthl1 (108768132): endonuclease III [K10773; EC 3.2.2.-, 4.2.99.18]
DNAlig3 (108762712): DNA ligase 3 [K10776; EC 6.5.1.1]
Smug (108767264): single-strand selective monofunctional uracil DNA glycosylase [K10800; EC 3.2.2.-]
108762090: high mobility group protein B1 [K10802]
XRCC1 (108759000): DNA-repair protein XRCC1 [K10803]
Aptx (108757755): aprataxin [K10863; EC 3.6.1.70, 3.6.1.71, 3.6.1.72]
108760912: poly(ADP-ribose) glycohydrolase ARH3 [K11687; EC 3.2.1.143]
Parp1 (108766234): poly [ADP-ribose] polymerase 1 [K24070; EC 2.4.2.30]
